UDP-alpha-D-xylose biosynthesis in Pseudodesulfovibrio senegalensis

Class: Nucleotide-sugar biosynthesis. Proteins placed by automatic annotation (unreviewed entries).

Other members. Genes: F8A88_10825 (A0A6N6N1M9)
